# Protein homeostasis > ubiquitin-proteasome system > ubiquitin-fold protein conjugation > RUB/NEDD8 conjugation (neddylation) > RUB ligase E3 activities > RUB ligase E3 protein (DCN1)

Organism: Gossypium hirsutum
Source: MapMan bin assignment (PLAZA 5.0)

Genes assigned to this bin (2):
- Gohir.D08G252100
- Gohir.A08G231700

Identifier: 19.2.2.3.4.2
Parent bin: Protein homeostasis > ubiquitin-proteasome system > ubiquitin-fold protein conjugation > RUB/NEDD8 conjugation (neddylation) > RUB ligase E3 activities
